Organism: Tranquillimonas alkanivorans. Proteins placed by automatic annotation (unreviewed entries).

Sub-pathway: chorismate from D-erythrose 4-phosphate and phosphoenolpyruvate
Step 2 of 7: 3-dehydroquinate synthase (EC 4.2.3.4). Genes: aroB (SAMN04488047_10480, A0A1I5NU53)
  7-phospho-2-dehydro-3-deoxy-D-arabino-heptonate = 3-dehydroquinate + phosphate [RHEA:21968]
Step 3 of 7: 3-dehydroquinate dehydratase (EC 4.2.1.10). Genes: aroQ (SAMN04488047_106153, A0A1I5QAV9)
  3-dehydroquinate = 3-dehydroshikimate + H2O [RHEA:21096]
Step 4 of 7: shikimate dehydrogenase (NADP(+)) (EC 1.1.1.25). Genes: aroE (SAMN04488047_101655, A0A1I5LH56)
  shikimate + NADP(+) = 3-dehydroshikimate + NADPH + H(+) [RHEA:17737]
Step 5 of 7: shikimate kinase (EC 2.7.1.71). Genes: aroK (SAMN04488047_10479, A0A1I5NTW4)
  shikimate + ATP = 3-phosphoshikimate + ADP + H(+) [RHEA:13121]
Step 6 of 7: 3-phosphoshikimate 1-carboxyvinyltransferase (EC 2.5.1.19). Genes: aroA (SAMN04488047_101262, A0A1I5KQS6)
  3-phosphoshikimate + phosphoenolpyruvate = 5-O-(1-carboxyvinyl)-3-phosphoshikimate + phosphate [RHEA:21256]
Step 7 of 7: chorismate synthase (EC 4.2.3.5). Genes: aroC (SAMN04488047_101466, A0A1I5L6G1)
  5-O-(1-carboxyvinyl)-3-phosphoshikimate = chorismate + phosphate [RHEA:21020]

Pathway: chorismate biosynthesis (metabolic intermediate biosynthesis) in Tranquillimonas alkanivorans.
